5-phospho-alpha-D-ribose 1-diphosphate biosynthesis in Aquitalea magnusonii

Class: Metabolic intermediate biosynthesis. Proteins placed by automatic annotation (unreviewed entries).

Sub-pathway: 5-phospho-alpha-D-ribose 1-diphosphate from D-ribose 5-phosphate (route I)
Step 1 of 1: ribose-phosphate diphosphokinase (EC 2.7.6.1). Genes: prs (DFR38_104174, A0A0F3KF12), prs (DLM_3410, A0A3G9GGK9)
  D-ribose 5-phosphate + ATP = 5-phospho-alpha-D-ribose 1-diphosphate + AMP + H(+) [RHEA:15609]

Sub-pathway: 5-phospho-alpha-D-ribose 1-diphosphate from D-ribose 5-phosphate (route II)
Step 3 of 3: ribose 1,5-bisphosphate phosphokinase (EC 2.7.4.23). Genes: phnN (DFR38_102301, A0A318JIK6)
  alpha-D-ribose 1,5-bisphosphate + ATP = 5-phospho-alpha-D-ribose 1-diphosphate + ADP [RHEA:20109]

Not placed at a step:
Member: phosphopentomutase (EC 5.4.2.7). Genes: deoB (DFR38_10496, A0A318K663)
  alpha-D-ribose 1-phosphate = D-ribose 5-phosphate [RHEA:18793]
  2-deoxy-alpha-D-ribose 1-phosphate = 2-deoxy-D-ribose 5-phosphate [RHEA:27658]
Member: phosphopentomutase (EC 5.4.2.7). Genes: deoB (DLM_3334, A0A3G9GPU0)
  2-deoxy-alpha-D-ribose 1-phosphate = 2-deoxy-D-ribose 5-phosphate [RHEA:27658]
  alpha-D-ribose 1-phosphate = D-ribose 5-phosphate [RHEA:18793]
